Tetrahydrofolate interconversion in Mycolicibacterium insubricum

Class: One-carbon metabolism. Proteins placed by automatic annotation (unreviewed entries).

Member: glycine hydroxymethyltransferase (EC 2.1.2.1). Genes: glyA (BST26_03070, A0A1X0DKV2)
  (6R)-5,10-methylene-5,6,7,8-tetrahydrofolate + glycine + H2O = (6S)-5,6,7,8-tetrahydrofolate + L-serine [RHEA:15481]
Member: methylenetetrahydrofolate dehydrogenase (NADP(+)) (EC 1.5.1.5); methenyltetrahydrofolate cyclohydrolase (EC 3.5.4.9). Genes: folD (BST26_11615, A0A1X0DDD4)
  (6R)-5,10-methylene-5,6,7,8-tetrahydrofolate + NADP(+) = (6R)-5,10-methenyltetrahydrofolate + NADPH [RHEA:22812]
  (6R)-5,10-methenyltetrahydrofolate + H2O = (6R)-10-formyltetrahydrofolate + H(+) [RHEA:23700]
